Peptidoglycan biosynthesis - Veillonella rogosae
KEGG pathway vrg00550
Organism: Veillonella rogosae (Prokaryotes > Bacteria > other Bacillota > Veillonella)
The steps and any description are KEGG's general ones. This genome's genes are matched to them by orthology.
Class: Metabolism > Glycan biosynthesis and metabolism

Reactions:
* UDP-N-acetyl-alpha-D-glucosamine => UDP-N-acetyl-3-(1-carboxyvinyl)-D-glucosamine. Phosphoenolpyruvate + UDP-N-acetyl-alpha-D-glucosamine <=> UDP-N-acetyl-3-(1-carboxyvinyl)-D-glucosamine + Orthophosphate (R00660, EC 2.5.1.7). Catalysed by UDP-N-acetylglucosamine 1-carboxyvinyltransferase: murA (OKW85_06900).
* UDP-N-acetyl-3-(1-carboxyvinyl)-D-glucosamine => UDP-N-acetylmuramate. UDP-N-acetylmuramate + NAD+ <=> UDP-N-acetyl-3-(1-carboxyvinyl)-D-glucosamine + NADH + H+ (R03191, EC 1.3.1.98). Catalysed by UDP-N-acetylmuramate dehydrogenase: murB (OKW85_02650).
* UDP-N-acetylmuramate => UDP-N-acetylmuramoyl-L-alanine. ATP + UDP-N-acetylmuramate + L-Alanine <=> ADP + Orthophosphate + UDP-N-acetylmuramoyl-L-alanine (R03193, EC 6.3.2.8). Catalysed by UDP-N-acetylmuramate--alanine ligase: murC (OKW85_03890).
* UDP-N-acetylmuramoyl-L-alanine => UDP-N-acetylmuramoyl-L-alanyl-D-glutamate. ATP + UDP-N-acetylmuramoyl-L-alanine + D-Glutamate <=> ADP + Orthophosphate + UDP-N-acetylmuramoyl-L-alanyl-D-glutamate (R02783, EC 6.3.2.9). Catalysed by UDP-N-acetylmuramoylalanine--D-glutamate ligase: murD (OKW85_03880).
* UDP-N-acetylmuramoyl-L-alanyl-gamma-D-glutamyl-L-lysine + D-Alanyl-D-alanine => UDPMurNAc(oyl-L-Ala-D-gamma-Glu-L-Lys-D-Ala-D-Ala). ATP + UDP-N-acetylmuramoyl-L-alanyl-gamma-D-glutamyl-L-lysine + D-Alanyl-D-alanine <=> ADP + Orthophosphate + UDPMurNAc(oyl-L-Ala-D-gamma-Glu-L-Lys-D-Ala-D-Ala) (R04573, EC 6.3.2.10). Catalysed by UDP-N-acetylmuramoyl-tripeptide--D-alanyl-D-alanine ligase: OKW85_03870.
* UDPMurNAc(oyl-L-Ala-D-gamma-Glu-L-Lys-D-Ala-D-Ala) + di-trans,poly-cis-Undecaprenyl phosphate => MurAc(oyl-L-Ala-D-gamma-Glu-L-Lys-D-Ala-D-Ala)-diphospho-undecaprenol. UDPMurNAc(oyl-L-Ala-D-gamma-Glu-L-Lys-D-Ala-D-Ala) + di-trans,poly-cis-Undecaprenyl phosphate <=> UMP + MurAc(oyl-L-Ala-D-gamma-Glu-L-Lys-D-Ala-D-Ala)-diphospho-undecaprenol (R05629, EC 2.7.8.13). Catalysed by phospho-N-acetylmuramoyl-pentapeptide-transferase: mraY (OKW85_03875).
* MurAc(oyl-L-Ala-D-gamma-Glu-L-Lys-D-Ala-D-Ala)-diphospho-undecaprenol => Undecaprenyl-diphospho-N-acetylmuramoyl-(N-acetylglucosamine)-L-alanyl-gamma-D-glutamyl-L-lysyl-D-alanyl-D-alanine. MurAc(oyl-L-Ala-D-gamma-Glu-L-Lys-D-Ala-D-Ala)-diphospho-undecaprenol + UDP-N-acetyl-alpha-D-glucosamine <=> Undecaprenyl-diphospho-N-acetylmuramoyl-(N-acetylglucosamine)-L-alanyl-gamma-D-glutamyl-L-lysyl-D-alanyl-D-alanine + UDP (R05662, EC 2.4.1.227). Catalysed by UDP-N-acetylglucosamine--N-acetylmuramyl-(pentapeptide) pyrophosphoryl-undecaprenol N-acetylglucosamine transferase: murG (OKW85_03885).
* UDP-N-acetylmuramoyl-L-alanyl-D-glutamate => UDP-N-acetylmuramoyl-L-alanyl-gamma-D-glutamyl-meso-2,6-diaminopimelate. ATP + UDP-N-acetylmuramoyl-L-alanyl-D-glutamate + meso-2,6-Diaminoheptanedioate <=> ADP + Orthophosphate + UDP-N-acetylmuramoyl-L-alanyl-gamma-D-glutamyl-meso-2,6-diaminopimelate (R02788, EC 6.3.2.13). Catalysed by UDP-N-acetylmuramoyl-L-alanyl-D-glutamate--2,6-diaminopimelate ligase: OKW85_03865.
* UDP-N-acetylmuramoyl-L-alanyl-gamma-D-glutamyl-meso-2,6-diaminopimelate + D-Alanyl-D-alanine => UDP-N-acetylmuramoyl-L-alanyl-D-glutamyl-6-carboxy-L-lysyl-D-alanyl-D-alanine. ATP + UDP-N-acetylmuramoyl-L-alanyl-gamma-D-glutamyl-meso-2,6-diaminopimelate + D-Alanyl-D-alanine <=> ADP + Orthophosphate + UDP-N-acetylmuramoyl-L-alanyl-D-glutamyl-6-carboxy-L-lysyl-D-alanyl-D-alanine (R04617, EC 6.3.2.10). Catalysed by UDP-N-acetylmuramoyl-tripeptide--D-alanyl-D-alanine ligase: OKW85_03870.
* UDP-N-acetylmuramoyl-L-alanyl-D-glutamyl-6-carboxy-L-lysyl-D-alanyl-D-alanine + di-trans,poly-cis-Undecaprenyl phosphate => Undecaprenyl-diphospho-N-acetylmuramoyl-L-alanyl-D-glutamyl-meso-2,6-diaminopimeloyl-D-alanyl-D-alanine. UDP-N-acetylmuramoyl-L-alanyl-D-glutamyl-6-carboxy-L-lysyl-D-alanyl-D-alanine + di-trans,poly-cis-Undecaprenyl phosphate <=> UMP + Undecaprenyl-diphospho-N-acetylmuramoyl-L-alanyl-D-glutamyl-meso-2,6-diaminopimeloyl-D-alanyl-D-alanine (R05630, EC 2.7.8.13). Catalysed by phospho-N-acetylmuramoyl-pentapeptide-transferase: mraY.
* Undecaprenyl-diphospho-N-acetylmuramoyl-L-alanyl-D-glutamyl-meso-2,6-diaminopimeloyl-D-alanyl-D-alanine => Undecaprenyl-diphospho-N-acetylmuramoyl-(N-acetylglucosamine)-L-alanyl-D-glutamyl-meso-2,6-diaminopimeloyl-D-alanyl-D-alanine. Undecaprenyl-diphospho-N-acetylmuramoyl-L-alanyl-D-glutamyl-meso-2,6-diaminopimeloyl-D-alanyl-D-alanine + UDP-N-acetyl-alpha-D-glucosamine <=> Undecaprenyl-diphospho-N-acetylmuramoyl-(N-acetylglucosamine)-L-alanyl-D-glutamyl-meso-2,6-diaminopimeloyl-D-alanyl-D-alanine + UDP (R05032, EC 2.4.1.227). Catalysed by UDP-N-acetylglucosamine--N-acetylmuramyl-(pentapeptide) pyrophosphoryl-undecaprenol N-acetylglucosamine transferase: murG.
* UDP-N-acetyl-3-(1-carboxyvinyl)-D-glucosamine => UDP-N-acetylmuramate. UDP-N-acetylmuramate + NADP+ <=> UDP-N-acetyl-3-(1-carboxyvinyl)-D-glucosamine + NADPH + H+ (R03192, EC 1.3.1.98). Catalysed by UDP-N-acetylmuramate dehydrogenase: murB.
* D-Alanine <=> D-Alanyl-D-alanine. ATP + 2 D-Alanine <=> ADP + Orthophosphate + D-Alanyl-D-alanine (R01150, EC 6.3.2.4). Catalysed by D-alanine-D-alanine ligase: OKW85_03895.
* trans,trans-Farnesyl diphosphate => di-trans,poly-cis-Undecaprenyl diphosphate. trans,trans-Farnesyl diphosphate + 8 Isopentenyl diphosphate <=> di-trans,poly-cis-Undecaprenyl diphosphate + 8 Diphosphate (R06447, EC 2.5.1.31). Catalysed by undecaprenyl diphosphate synthase: OKW85_05155.

Other genes on the map:
* OKW85_04135: penicillin-binding protein 1A [K05366; EC 2.4.99.28, 3.4.16.4]
* mrdA (OKW85_03205): penicillin-binding protein 2 [K05515; EC 3.4.16.4]
* OKW85_07935: penicillin-binding transpeptidase domain-containing protein [K08384]
* OKW85_01495: D-alanyl-D-alanine carboxypeptidase [K07258; EC 3.4.16.4]
